Organism: Syntrophotalea acetylenivorans. Proteins placed by automatic annotation (unreviewed entries).

Sub-pathway: 1-deoxy-D-xylulose 5-phosphate from D-glyceraldehyde 3-phosphate and pyruvate
Step 1 of 1: 1-deoxy-D-xylulose-5-phosphate synthase (EC 2.2.1.7). Genes: dxs (A7E78_02750, A0A1L3GLQ0)
  D-glyceraldehyde 3-phosphate + pyruvate + H(+) = 1-deoxy-D-xylulose 5-phosphate + CO2 [RHEA:12605]

Pathway: 1-deoxy-D-xylulose 5-phosphate biosynthesis (metabolic intermediate biosynthesis) in Syntrophotalea acetylenivorans.
